Abscisic acid homeostasis

Organism: Coffea canephora
Source: Plant Reactome R-CCN-9608520; GO: abscisic acid homeostasis (GO:1902265)

Inferred computationally, by protein orthology, from the curated rice pathway; names of forms and residue numbers follow that pathway's proteins.

Parent pathway: Hormone signaling, transport, and metabolism
Child pathways:
- Abscisic acid biosynthesis

Genes (sub-pathways included) (11): GSCOC_T00010052001, GSCOC_T00010056001, GSCOC_T00010057001, GSCOC_T00010058001, GSCOC_T00015548001, GSCOC_T00015549001, GSCOC_T00015550001, GSCOC_T00021488001, GSCOC_T00022202001, GSCOC_T00025190001, GSCOC_T00042564001